A KEGG organism pathway
Organism: Novilysobacter ciconiae (Prokaryotes > Bacteria > other Gammaproteobacteria > Novilysobacter)
Projected from a reference pathway through KEGG orthologs, so not all of it need apply to this organism.
Only part of this genome's gene assignments is listed here.

[Reactions]
  5-Carboxy-2-pentenoyl-CoA => (3S)-3-Hydroxyadipyl-CoA. 5-Carboxy-2-pentenoyl-CoA + H2O <=> (3S)-3-Hydroxyadipyl-CoA (R06942, EC 4.2.1.17). Catalysed by 3-hydroxyacyl-CoA dehydrogenase / enoyl-CoA hydratase / 3-hydroxybutyryl-CoA epimerase: INQ41_09680.
  (3S)-3-Hydroxyadipyl-CoA => 3-Oxoadipyl-CoA. (3S)-3-Hydroxyadipyl-CoA + NAD+ <=> 3-Oxoadipyl-CoA + NADH + H+ (R06941, EC 1.1.1.35). Catalysed by 3-hydroxyacyl-CoA dehydrogenase / enoyl-CoA hydratase / 3-hydroxybutyryl-CoA epimerase: INQ41_09680.

This pathway is Caprolactam degradation - Novilysobacter ciconiae.
KEGG pathway lcic00930
Class: Metabolism > Xenobiotics biodegradation and metabolism
